Organism: Erigeron canadensis
Source: MapMan bin assignment (PLAZA 5.0)

Genes assigned to this bin (1):
- ECA248G2137

MapMan bin: Cell wall organisation > sporopollenin > exine wall formation > primexine deposition factor (NPU)
Identifier: 21.8.3.3
Parent bin: Cell wall organisation > sporopollenin > exine wall formation
